Clusters of the STRING functional association network
Organism: Ooceraea biroi

ANK repeat: X777_00083 (2-5A-dependent ribonuclease); DMN91_002932 (Ankyrin repeat domain-containing protein); X777_16204 (Tankyrase-2); X777_14160 (Ankyrin repeat domain-containing protein); DMN91_005775 (Myotrophin); X777_10336 (Ankyrin repeat domain-containing protein); X777_08847 (BCL-6 corepressor); X777_09293 (Ankyrin repeat and death domain-containing protein 1A); X777_09619 (Tankyrase-1); X777_06036 (Ankyrin repeat domain-containing protein); DMN91_008909 (Fem-1-like protein C); X777_04076 (Ankyrin repeat domain-containing protein); X777_03666 (Transient receptor potential channel pyrexia); X777_04009 (Transient receptor potential channel pyrexia); X777_03664 (Transient receptor potential channel pyrexia); X777_00775 (Ankyrin repeat family A protein); X777_16887 (Ankyrin repeat domain-containing protein 33B); X777_15700 (Transient receptor potential cation channel protein painless); X777_13406 (Fem-1-like protein); X777_11574 (Ankyrin-2); DMN91_008170 (Ankyrin repeat domain-containing protein)
ANK repeat: X777_00083 (2-5A-dependent ribonuclease); DMN91_002932 (Ankyrin repeat domain-containing protein); X777_16204 (Tankyrase-2); X777_14160 (Ankyrin repeat domain-containing protein); DMN91_005775 (Myotrophin); X777_10336 (Ankyrin repeat domain-containing protein); X777_09619 (Tankyrase-1); X777_06036 (Ankyrin repeat domain-containing protein); DMN91_008909 (Fem-1-like protein C); X777_04076 (Ankyrin repeat domain-containing protein); X777_03666 (Transient receptor potential channel pyrexia); X777_03664 (Transient receptor potential channel pyrexia); X777_00775 (Ankyrin repeat family A protein); X777_16887 (Ankyrin repeat domain-containing protein 33B); X777_13406 (Fem-1-like protein)
ANK repeat: DMN91_002932 (Ankyrin repeat domain-containing protein); X777_16204 (Tankyrase-2); X777_14160 (Ankyrin repeat domain-containing protein); DMN91_005775 (Myotrophin); X777_10336 (Ankyrin repeat domain-containing protein); X777_09619 (Tankyrase-1); DMN91_008909 (Fem-1-like protein C); X777_03664 (Transient receptor potential channel pyrexia); X777_00775 (Ankyrin repeat family A protein); X777_16887 (Ankyrin repeat domain-containing protein 33B)
Mixed, incl. Response to humidity, and Tetratricopeptide repeat: X777_16204 (Tankyrase-2); X777_10336 (Ankyrin repeat domain-containing protein); X777_03664 (Transient receptor potential channel pyrexia); X777_00775 (Ankyrin repeat family A protein); X777_16887 (Ankyrin repeat domain-containing protein 33B)
Mixed, incl. TRP channels, and Enzyme-substrate adaptor activity: X777_00083 (2-5A-dependent ribonuclease); X777_06036 (Ankyrin repeat domain-containing protein); X777_04076 (Ankyrin repeat domain-containing protein); X777_03666 (Transient receptor potential channel pyrexia); X777_13406 (Fem-1-like protein)
Mixed, incl. MRPS27/PTCD2, and Pentatricopeptide repeat domain: DMN91_008882 (28S ribosomal protein S27, mitochondrial); DMN91_001724 (PTCD3-like protein, mitochondrial); X777_04132 (28S ribosomal protein S22, mitochondrial); X777_08207 (28S ribosomal protein S23, mitochondrial); X777_04674 (28S ribosomal protein S28, mitochondrial)
Mixed, incl. Ankyrin binding, and poly-ADP-D-ribose binding: DMN91_005066 (RING finger protein); X777_14444 (Ankyrin-3); X777_12607 (Fem-1-like protein B); X777_12548 (Serine/threonine-protein phosphatase 6 regulatory ankyrin repeat subun); X777_09715 (Ankyrin repeat domain-containing protein); DMN91_002029 (Poly [ADP-ribose] polymerase); X777_01069 (Ankyrin-2); X777_15876 (Protein TANC2); DMN91_010836 (Serine/threonine-protein phosphatase 6 regulatory subunit); X777_16429 (Ankyrin-3)
Mixed, incl. Regulation of postsynapse organization, and Regulation of ubiquitin-protein transferase activity: X777_12607 (Fem-1-like protein B); X777_12548 (Serine/threonine-protein phosphatase 6 regulatory ankyrin repeat subun); X777_09715 (Ankyrin repeat domain-containing protein); X777_15876 (Protein TANC2); DMN91_010836 (Serine/threonine-protein phosphatase 6 regulatory subunit)
Mixed, incl. Spectrin binding, and Nerve maturation: X777_14066 (Uncharacterized protein); X777_12665 (Neuroglian); X777_12667 (Neuroglian); X777_12538 (Fasciclin-2); X777_11870 (Spectrin beta chain); DMN91_005852 (Spectrin alpha chain); X777_09874 (Uncharacterized protein); X777_09105 (Uncharacterized protein); DMN91_003167 (Contactin); X777_01673 (Neurexin-4); X777_02508 (Ankyrin-2); X777_02506 (Uncharacterized protein); X777_00924 (Spectrin beta chain, brain); X777_00920 (Spectrin beta chain, brain); X777_02510 (Uncharacterized protein); X777_14724 (Ankyrin-1); X777_01067 (Ankyrin-2); X777_13569 (Ankyrin-1); X777_16122 (Protein doublesex); X777_04605 (Transient receptor potential-gamma protein)
Presynaptic periactive zone, and Interaction between L1 and Ankyrins: X777_11870 (Spectrin beta chain); DMN91_005852 (Spectrin alpha chain); X777_09105 (Uncharacterized protein); X777_02508 (Ankyrin-2); X777_02506 (Uncharacterized protein); X777_00924 (Spectrin beta chain, brain); X777_00920 (Spectrin beta chain, brain); X777_02510 (Uncharacterized protein); X777_01067 (Ankyrin-2); X777_13569 (Ankyrin-1); X777_16122 (Protein doublesex)
Interaction between L1 and Ankyrins, and Intermediate filament-based process: DMN91_005852 (Spectrin alpha chain); X777_09105 (Uncharacterized protein); X777_00924 (Spectrin beta chain, brain); X777_00920 (Spectrin beta chain, brain); X777_02510 (Uncharacterized protein)
Nerve maturation, and Putative band 4.1 homologues binding motif: X777_12665 (Neuroglian); X777_12667 (Neuroglian); X777_12538 (Fasciclin-2); DMN91_003167 (Contactin); X777_01673 (Neurexin-4)
RNA-directed DNA polymerase activity, and E3 ubiquitin-protein ligase SINA-like, animal: DMN91_005626 (Putative E3 ubiquitin-protein ligase sinah); X777_15682 (Uncharacterized protein); X777_14529 (Uncharacterized protein); X777_16380 (Uncharacterized protein); X777_14096 (Uncharacterized protein); X777_12943 (Calcyclin-binding protein); DMN91_011323 (Uncharacterized protein); X777_11117 (Uncharacterized protein); X777_09577 (Uncharacterized protein); X777_09302 (Uncharacterized protein); X777_05692 (Uncharacterized protein); DMN91_008843 (Putative E3 ubiquitin-protein ligase sinah); X777_03236 (Uncharacterized protein); X777_14635 (Uncharacterized protein); X777_13788 (Uncharacterized protein); X777_09866 (Uncharacterized protein); DMN91_003963 (E3 ubiquitin-protein ligase); X777_03390 (Myosin-XIX)
Mixed, incl. E3 ubiquitin-protein ligase SINA-like, animal, and RNA-directed DNA polymerase activity: DMN91_005626 (Putative E3 ubiquitin-protein ligase sinah); X777_15682 (Uncharacterized protein); X777_16380 (Uncharacterized protein); X777_14096 (Uncharacterized protein); X777_12943 (Calcyclin-binding protein); DMN91_011323 (Uncharacterized protein); X777_09577 (Uncharacterized protein); X777_05692 (Uncharacterized protein); DMN91_008843 (Putative E3 ubiquitin-protein ligase sinah); X777_14635 (Uncharacterized protein); X777_09866 (Uncharacterized protein); DMN91_003963 (E3 ubiquitin-protein ligase); X777_03390 (Myosin-XIX)
E3 ubiquitin-protein ligase SINA-like, animal, and SGS domain: DMN91_005626 (Putative E3 ubiquitin-protein ligase sinah); X777_16380 (Uncharacterized protein); X777_12943 (Calcyclin-binding protein); DMN91_008843 (Putative E3 ubiquitin-protein ligase sinah); DMN91_003963 (E3 ubiquitin-protein ligase)
Organellar small ribosomal subunit: X777_00571 (28S ribosomal protein S24, mitochondrial); DMN91_004278 (Coiled-coil-helix-coiled-coil-helix domain-containing protein); X777_09638 (28S ribosomal protein S17, mitochondrial); DMN91_000045 (28S ribosomal protein S33, mitochondrial); DMN91_008210 (28S ribosomal protein S21, mitochondrial); DMN91_006174 (Putative 28S ribosomal protein S26, mitochondrial)
Mixed, incl. Group 7 allergen, and RHOT1 GTPase cycle: X777_15682 (Uncharacterized protein); DMN91_011323 (Uncharacterized protein); X777_09577 (Uncharacterized protein); X777_05692 (Uncharacterized protein); X777_03390 (Myosin-XIX)
Mixed, incl. Anchoring of the basal body to the plasma membrane, and Protein localization to centrosome: X777_00231 (HAUS6_N domain-containing protein); X777_01135 (Centromere protein J); X777_14286 (Jouberin); X777_14214 (5-azacytidine-induced protein); DMN91_008362 (Uncharacterized protein); X777_12675 (Retinal rod rhodopsin-sensitive cGMP 3',5'-cyclic phosphodiesterase su); X777_11176 (Uncharacterized protein); DMN91_003715 (HAUS-augmin3 domain-containing protein); X777_11785 (Coiled-coil and C2 domain-containing protein 2A); DMN91_000890 (WW domain-containing protein); X777_10972 (Uncharacterized protein); X777_11180 (Uncharacterized protein); DMN91_008671 (Uncharacterized protein); DMN91_012046 (Uncharacterized protein); X777_08005 (Meckelin); X777_07231 (Uncharacterized protein); DMN91_002425 (FGFR1 oncogene partner); X777_05580 (Centrosome-associated protein); DMN91_004835 (Protein aurora borealis); X777_05984 (Uncharacterized protein); X777_05339 (HAUS6_N domain-containing protein); X777_03825 (Tumor protein p73); X777_04017 (Uncharacterized protein); X777_02664 (Pericentrin); DMN91_002731 (Spindle assembly abnormal protein 6-like protein); X777_01441 (X-linked retinitis pigmentosa GTPase regulator); X777_01006 (Centrosomal protein); X777_15766 (Protein fantom); DMN91_007785 (Neuralized-like protein); X777_14878 (RNA-binding protein); DMN91_011043 (Uncharacterized protein); X777_13467 (Uncharacterized protein); X777_13470 (Uncharacterized protein); DMN91_007487 (Microcephalin); X777_13975 (Mitogen-activated protein kinase-binding protein); X777_13958 (HAUS6_N domain-containing protein); X777_13909 (Pupal cuticle protein C1B); X777_08318 (Glyco_trans_2-like domain-containing protein); X777_13969 (Tau-tubulin kinase); X777_04651 (B9 domain-containing protein); X777_11975 (Meckel syndrome type 1 protein); DMN91_006949 (B9 domain-containing protein)
Anchoring of the basal body to the plasma membrane, and Protein localization to centrosome: X777_00231 (HAUS6_N domain-containing protein); X777_01135 (Centromere protein J); X777_11176 (Uncharacterized protein); DMN91_003715 (HAUS-augmin3 domain-containing protein); DMN91_000890 (WW domain-containing protein); X777_11180 (Uncharacterized protein); X777_07231 (Uncharacterized protein); DMN91_002425 (FGFR1 oncogene partner); X777_05580 (Centrosome-associated protein); DMN91_004835 (Protein aurora borealis); X777_05339 (HAUS6_N domain-containing protein); X777_04017 (Uncharacterized protein); X777_02664 (Pericentrin); DMN91_002731 (Spindle assembly abnormal protein 6-like protein); X777_01006 (Centrosomal protein); DMN91_007785 (Neuralized-like protein); X777_14878 (RNA-binding protein); X777_13467 (Uncharacterized protein); X777_13470 (Uncharacterized protein); DMN91_007487 (Microcephalin); X777_13975 (Mitogen-activated protein kinase-binding protein); X777_13958 (HAUS6_N domain-containing protein); X777_13909 (Pupal cuticle protein C1B); X777_08318 (Glyco_trans_2-like domain-containing protein); X777_13969 (Tau-tubulin kinase)
Mixed, incl. HAUS complex, and Ciliary basal body organization: X777_00231 (HAUS6_N domain-containing protein); X777_01135 (Centromere protein J); DMN91_003715 (HAUS-augmin3 domain-containing protein); DMN91_004835 (Protein aurora borealis); X777_05339 (HAUS6_N domain-containing protein); X777_04017 (Uncharacterized protein); X777_02664 (Pericentrin); DMN91_002731 (Spindle assembly abnormal protein 6-like protein); X777_01006 (Centrosomal protein); X777_14878 (RNA-binding protein); X777_13467 (Uncharacterized protein); X777_13470 (Uncharacterized protein); DMN91_007487 (Microcephalin); X777_13975 (Mitogen-activated protein kinase-binding protein); X777_13958 (HAUS6_N domain-containing protein)
Ciliary basal body organization, and Anchoring of the basal body to the plasma membrane: X777_01135 (Centromere protein J); X777_02664 (Pericentrin); DMN91_002731 (Spindle assembly abnormal protein 6-like protein); X777_13467 (Uncharacterized protein); X777_13470 (Uncharacterized protein)
HAUS complex: X777_00231 (HAUS6_N domain-containing protein); DMN91_003715 (HAUS-augmin3 domain-containing protein); X777_05339 (HAUS6_N domain-containing protein); X777_14878 (RNA-binding protein); X777_13958 (HAUS6_N domain-containing protein)
Mixed, incl. Pupal cuticle protein C1, and Ciliary transition fiber: X777_11176 (Uncharacterized protein); DMN91_000890 (WW domain-containing protein); X777_11180 (Uncharacterized protein); X777_07231 (Uncharacterized protein); DMN91_007785 (Neuralized-like protein); X777_13909 (Pupal cuticle protein C1B); X777_08318 (Glyco_trans_2-like domain-containing protein); X777_13969 (Tau-tubulin kinase)
Ciliary transition zone, and GMP-PDE, delta subunit: X777_14286 (Jouberin); X777_14214 (5-azacytidine-induced protein); DMN91_008362 (Uncharacterized protein); X777_12675 (Retinal rod rhodopsin-sensitive cGMP 3',5'-cyclic phosphodiesterase su); X777_11785 (Coiled-coil and C2 domain-containing protein 2A); X777_10972 (Uncharacterized protein); DMN91_008671 (Uncharacterized protein); DMN91_012046 (Uncharacterized protein); X777_08005 (Meckelin); X777_05984 (Uncharacterized protein); X777_03825 (Tumor protein p73); X777_01441 (X-linked retinitis pigmentosa GTPase regulator); X777_15766 (Protein fantom); DMN91_011043 (Uncharacterized protein); X777_04651 (B9 domain-containing protein); X777_11975 (Meckel syndrome type 1 protein); DMN91_006949 (B9 domain-containing protein)
MKS complex, and Predicted membrane protein: X777_14286 (Jouberin); X777_11785 (Coiled-coil and C2 domain-containing protein 2A); X777_10972 (Uncharacterized protein); DMN91_008671 (Uncharacterized protein); X777_08005 (Meckelin); X777_05984 (Uncharacterized protein); X777_03825 (Tumor protein p73); DMN91_011043 (Uncharacterized protein); X777_04651 (B9 domain-containing protein); X777_11975 (Meckel syndrome type 1 protein); DMN91_006949 (B9 domain-containing protein)
B9-type C2 domain, and Filamin binding: X777_08005 (Meckelin); DMN91_011043 (Uncharacterized protein); X777_04651 (B9 domain-containing protein); X777_11975 (Meckel syndrome type 1 protein); DMN91_006949 (B9 domain-containing protein)
Mixed, incl. Initiation of Nuclear Envelope (NE) Reformation, and Anchoring of the basal body to the plasma membrane: X777_00148 (Uncharacterized protein); X777_02634 (Outer dense fiber protein); X777_03564 (Uncharacterized protein); X777_00086 (Uncharacterized protein); X777_15659 (Uncharacterized protein); X777_11915 (Uncharacterized protein); X777_11500 (Cep78-like protein); DMN91_005795 (Inner nuclear membrane protein Man1); DMN91_012806 (PPM-type phosphatase domain-containing protein); X777_08837 (Uncharacterized protein); X777_10472 (Uncharacterized protein); DMN91_007494 (Lamin-C); X777_06936 (Peroxidasin-like protein); X777_05907 (Uncharacterized protein); DMN91_005272 (Uncharacterized protein); X777_05333 (LisH domain-containing protein FOPNL); X777_05307 (Uncharacterized protein); X777_03495 (Glutamine-rich protein); X777_04793 (Uncharacterized protein); X777_02054 (Serine/threonine-protein kinase VRK1); X777_00757 (Centrosomal protein of 78 kDa); DMN91_003036 (Hook-like protein); X777_02429 (Telomere-associated protein RIF1); X777_01253 (Transforming acidic coiled-coil-containing protein); DMN91_009434 (Nuclear factor 1); X777_15696 (Ankyrin repeat and LEM domain-containing protein); X777_14855 (Outer dense fiber protein 3-B); DMN91_008015 (Barrier-to-autointegration factor); DMN91_010847 (AKT-interacting protein); X777_13898 (Uncharacterized protein); DMN91_008387 (RPA-interacting protein); DMN91_009957 (Uncharacterized protein); DMN91_009639 (Uncharacterized protein); X777_08413 (Golgin subfamily A member); DMN91_012616 (Nucleosomal histone kinase); DMN91_003440 (Serine/threonine-protein kinase VRK1); DMN91_012611 (Serine/threonine-protein kinase VRK1); X777_10155 (Uncharacterized protein); DMN91_006754 (Cupin_8 domain-containing protein)
Mixed, incl. Initiation of Nuclear Envelope (NE) Reformation, and Intermediate filament: X777_15659 (Uncharacterized protein); DMN91_005795 (Inner nuclear membrane protein Man1); X777_08837 (Uncharacterized protein); DMN91_007494 (Lamin-C); X777_06936 (Peroxidasin-like protein); X777_05307 (Uncharacterized protein); X777_04793 (Uncharacterized protein); X777_02054 (Serine/threonine-protein kinase VRK1); X777_02429 (Telomere-associated protein RIF1); X777_01253 (Transforming acidic coiled-coil-containing protein); X777_15696 (Ankyrin repeat and LEM domain-containing protein); DMN91_008015 (Barrier-to-autointegration factor); X777_13898 (Uncharacterized protein); DMN91_008387 (RPA-interacting protein); DMN91_009957 (Uncharacterized protein); DMN91_009639 (Uncharacterized protein); X777_08413 (Golgin subfamily A member); DMN91_012616 (Nucleosomal histone kinase); DMN91_003440 (Serine/threonine-protein kinase VRK1); DMN91_012611 (Serine/threonine-protein kinase VRK1); X777_10155 (Uncharacterized protein); DMN91_006754 (Cupin_8 domain-containing protein)
Initiation of Nuclear Envelope (NE) Reformation, and Intermediate filament: DMN91_005795 (Inner nuclear membrane protein Man1); DMN91_007494 (Lamin-C); X777_05307 (Uncharacterized protein); X777_04793 (Uncharacterized protein); X777_02054 (Serine/threonine-protein kinase VRK1); X777_02429 (Telomere-associated protein RIF1); X777_15696 (Ankyrin repeat and LEM domain-containing protein); DMN91_008015 (Barrier-to-autointegration factor); X777_13898 (Uncharacterized protein); DMN91_008387 (RPA-interacting protein); DMN91_009957 (Uncharacterized protein); DMN91_009639 (Uncharacterized protein); X777_08413 (Golgin subfamily A member); DMN91_012616 (Nucleosomal histone kinase); DMN91_003440 (Serine/threonine-protein kinase VRK1); DMN91_012611 (Serine/threonine-protein kinase VRK1)
Initiation of Nuclear Envelope (NE) Reformation, and Intermediate filament: DMN91_005795 (Inner nuclear membrane protein Man1); DMN91_007494 (Lamin-C); X777_05307 (Uncharacterized protein); X777_02054 (Serine/threonine-protein kinase VRK1); X777_02429 (Telomere-associated protein RIF1); X777_15696 (Ankyrin repeat and LEM domain-containing protein); DMN91_008015 (Barrier-to-autointegration factor); X777_13898 (Uncharacterized protein); DMN91_012616 (Nucleosomal histone kinase); DMN91_003440 (Serine/threonine-protein kinase VRK1); DMN91_012611 (Serine/threonine-protein kinase VRK1)
Initiation of Nuclear Envelope (NE) Reformation: DMN91_005795 (Inner nuclear membrane protein Man1); DMN91_007494 (Lamin-C); X777_05307 (Uncharacterized protein); X777_15696 (Ankyrin repeat and LEM domain-containing protein); DMN91_008015 (Barrier-to-autointegration factor)
Mixed, incl. Regulation of cilium assembly, and Centrosomal protein of 78kDa: X777_00148 (Uncharacterized protein); X777_02634 (Outer dense fiber protein); X777_03564 (Uncharacterized protein); X777_00086 (Uncharacterized protein); X777_11915 (Uncharacterized protein); X777_11500 (Cep78-like protein); DMN91_012806 (PPM-type phosphatase domain-containing protein); X777_10472 (Uncharacterized protein); X777_05907 (Uncharacterized protein); DMN91_005272 (Uncharacterized protein); X777_05333 (LisH domain-containing protein FOPNL); X777_03495 (Glutamine-rich protein); X777_00757 (Centrosomal protein of 78 kDa); DMN91_003036 (Hook-like protein); DMN91_009434 (Nuclear factor 1); X777_14855 (Outer dense fiber protein 3-B); DMN91_010847 (AKT-interacting protein)
Mixed, incl. Centrosomal protein of 78kDa, and Outer dense fibre protein 2-related: X777_00148 (Uncharacterized protein); X777_02634 (Outer dense fiber protein); X777_03564 (Uncharacterized protein); X777_00086 (Uncharacterized protein); X777_11915 (Uncharacterized protein); X777_11500 (Cep78-like protein); DMN91_012806 (PPM-type phosphatase domain-containing protein); X777_10472 (Uncharacterized protein); X777_05333 (LisH domain-containing protein FOPNL); X777_03495 (Glutamine-rich protein); X777_00757 (Centrosomal protein of 78 kDa); X777_14855 (Outer dense fiber protein 3-B)
Centrosomal protein of 78kDa, and PPM-type phosphatase, divalent cation binding: X777_03564 (Uncharacterized protein); X777_11500 (Cep78-like protein); DMN91_012806 (PPM-type phosphatase domain-containing protein); X777_03495 (Glutamine-rich protein); X777_00757 (Centrosomal protein of 78 kDa)
Mixed, incl. Janus, and Sperm-tail PG-rich repeat: X777_00086 (Uncharacterized protein); X777_11915 (Uncharacterized protein); X777_10472 (Uncharacterized protein); X777_05333 (LisH domain-containing protein FOPNL); X777_14855 (Outer dense fiber protein 3-B)
Retinoic acid induced 16-like protein, and HOOK, N-terminal: X777_05907 (Uncharacterized protein); DMN91_005272 (Uncharacterized protein); DMN91_003036 (Hook-like protein); DMN91_009434 (Nuclear factor 1); DMN91_010847 (AKT-interacting protein)
Mixed, incl. Gamma-tubulin complex, and DNA methylation on cytosine: DMN91_008822 (E3 ubiquitin-protein ligase TRIM33); DMN91_007349 (Mitotic-spindle organizing protein); X777_15398 (Gamma-tubulin complex component); X777_15150 (Nucleoside diphosphate kinase); X777_13689 (DNA (Cytosine-5)-methyltransferase 3A); X777_12396 (Uncharacterized protein); DMN91_000478 (Lysozyme c-1); X777_12224 (E3 ubiquitin-protein ligase TRIM37); X777_10499 (Anion exchange protein); X777_11467 (C2H2-type domain-containing protein); X777_09793 (E3 ubiquitin-protein ligase TRIM37); DMN91_004359 (JAKMIP_CC3 domain-containing protein); X777_09896 (Armadillo repeat-containing protein); DMN91_007489 (Cysteine-rich PDZ-binding protein); X777_08818 (Serine/threonine-protein kinase mig-15); X777_06340 (Nucleoside diphosphate kinase-like protein); X777_06395 (Uncharacterized protein); X777_04521 (Ubiquitin carboxyl-terminal hydrolase); X777_04919 (Pentatricopeptide repeat-containing protein); X777_04427 (Uncharacterized protein); DMN91_010753 (Gamma-tubulin complex component); X777_03613 (Protein TMED8); X777_03544 (SPT2-like protein); DMN91_001296 (annotation not available); DMN91_010679 (Uncharacterized protein); X777_15701 (Gamma-tubulin complex component); X777_15824 (Rho GTPase-activating protein); DMN91_010621 (Gamma-tubulin complex component); X777_13446 (Uncharacterized protein); DMN91_009878 (Tubulin delta chain); DMN91_010897 (Tubulin gamma chain); DMN91_004578 (Uncharacterized protein); X777_07883 (Uncharacterized protein); X777_12070 (DNA (cytosine-5)-methyltransferase); X777_12063 (Uncharacterized protein); X777_09321 (Gamma-tubulin complex component); X777_09331 (E3 ubiquitin-protein ligase UHRF1); X777_09354 (DUF4485 domain-containing protein); X777_07912 (Cancer-related nucleoside-triphosphatase-like protein); X777_09365 (tRNA (Cytosine-5-)-methyltransferase); DMN91_007085 (Nuclear inhibitor of protein phosphatase)
Mixed, incl. Gamma-tubulin complex, and DNA methylation on cytosine: DMN91_008822 (E3 ubiquitin-protein ligase TRIM33); DMN91_007349 (Mitotic-spindle organizing protein); X777_15398 (Gamma-tubulin complex component); X777_15150 (Nucleoside diphosphate kinase); X777_13689 (DNA (Cytosine-5)-methyltransferase 3A); X777_12396 (Uncharacterized protein); X777_12224 (E3 ubiquitin-protein ligase TRIM37); X777_11467 (C2H2-type domain-containing protein); X777_09793 (E3 ubiquitin-protein ligase TRIM37); X777_09896 (Armadillo repeat-containing protein); DMN91_007489 (Cysteine-rich PDZ-binding protein); X777_06340 (Nucleoside diphosphate kinase-like protein); X777_06395 (Uncharacterized protein); X777_04521 (Ubiquitin carboxyl-terminal hydrolase); X777_04919 (Pentatricopeptide repeat-containing protein); X777_04427 (Uncharacterized protein); DMN91_010753 (Gamma-tubulin complex component); DMN91_001296 (annotation not available); DMN91_010679 (Uncharacterized protein); X777_15701 (Gamma-tubulin complex component); DMN91_010621 (Gamma-tubulin complex component); DMN91_009878 (Tubulin delta chain); DMN91_010897 (Tubulin gamma chain); X777_07883 (Uncharacterized protein); X777_12070 (DNA (cytosine-5)-methyltransferase); X777_09321 (Gamma-tubulin complex component); X777_09331 (E3 ubiquitin-protein ligase UHRF1); X777_07912 (Cancer-related nucleoside-triphosphatase-like protein); X777_09365 (tRNA (Cytosine-5-)-methyltransferase)
